One subsystem of AGORA2 Streptococcus sanguinis SK1057, a genome-scale metabolic model of Streptococcus sanguinis SK1057, version 2.01: 5 reactions and 5 genes.

1. Dimethylallyltranstransferase, EC 2.5.1.1
   Dimethylallyl diphosphate + Isopentenyl diphosphate -> Geranyl diphosphate + Diphosphate  (cytosol)
   Genes: unknown gene and HMPREF9394_RS01745 and (HMPREF9394_RS02575 or HMPREF9394_RS01745) and HMPREF9394_RS01745

2. Geranyltranstransferase, EC 2.5.1.10
   Geranyl diphosphate + Isopentenyl diphosphate -> Farnesyl diphosphate + Diphosphate  (cytosol)
   Genes: (HMPREF9394_RS01745 and unknown gene and HMPREF9394_RS01745 and (HMPREF9394_RS02575 or HMPREF9394_RS01745)) or (HMPREF9394_RS01745 or HMPREF9394_RS02575)

3. Farnesyltranstransferase, EC 2.5.1.29
   Farnesyl diphosphate + Isopentenyl diphosphate -> 2-trans,6-trans,10-trans-geranylgeranyl diphosphate(3-) + Diphosphate  (cytosol)
   Genes: HMPREF9394_RS01745

4. Farnesyltranstransferase (Trans, Trans, Cis-Geranylgeranyl Diphosphate-Generating), EC 2.5.1.-
   Farnesyl diphosphate + Isopentenyl diphosphate -> Diphosphate + trans,trans,cis-Geranylgeranyl diphosphate  (cytosol)
   Genes: HMPREF9394_RS09185

5. Squalene epoxidase (nad[c])
   H+ + NADH + O2 + squalene -> (S)-2,3-epoxysqualene + H2O + NAD+  (cytosol)
   Genes: WP_004189092.1 or WP_002896081.1

Genes: HMPREF9394_RS01745, HMPREF9394_RS02575, HMPREF9394_RS09185, WP_004189092.1, WP_002896081.1

Subsystem: Cholesterol metabolism